Cofactor and Prosthetic Group Biosynthesis in Methyloceanibacter methanicus R 67174
Subsystem of EMBL GEMs Methyloceanibacter methanicus R 67174, a genome-scale metabolic model of Methyloceanibacter methanicus R 67174. It holds 119 reactions and 87 genes.
The model file names no subsystems; reactions are grouped by the subsystem or pathway that their identifiers have in BiGG, VMH, KEGG or MetaCyc, so a group may be only a fragment of its pathway.

1. 4-amino-4-deoxychorismate synthase, EC 2.6.1.85
   Chorismate + L-Glutamine → 4-amino-4-deoxychorismate + L-Glutamate  (cytosol)

2. 4-aminobenzoate synthase, EC 4.1.3.38
   4-amino-4-deoxychorismate → 4-Aminobenzoate + H+ + Pyruvate  (cytosol)
   Genes: WP_069436214.1

3. Dihydropteroate synthase, EC 2.5.1.15
   4-Aminobenzoate + 6-hydroxymethyl-dihydropterin pyrophosphate → Dihydropteroate + Diphosphate  (cytosol)
   Genes: WP_069436560.1

4. Dihydrofolate synthase, EC 6.3.2.17
   ATP + Dihydropteroate + L-Glutamate → ADP + 7,8-Dihydrofolate + H+ + Phosphate  (cytosol)
   Genes: WP_069436676.1

5. Dihydrofolate reductase, EC 1.5.1.3
   7,8-Dihydrofolate + H+ + NADPH ⇌ NADP+ + 5,6,7,8-Tetrahydrofolate  (cytosol)
   Genes: WP_069437773.1

6. 1-deoxy-D-xylulose 5-phosphate synthase, EC 2.2.1.7
   Glyceraldehyde 3-phosphate + H+ + Pyruvate → CO2 + 1-deoxy-D-xylulose 5-phosphate  (cytosol)

7. 1-deoxy-D-xylulose reductoisomerase, EC 1.1.1.267
   1-deoxy-D-xylulose 5-phosphate + H+ + NADPH → 2-C-methyl-D-erythritol 4-phosphate + NADP+  (cytosol)
   Genes: WP_069436164.1

8. 2-C-methyl-D-erythritol 4-phosphate cytidylyltransferase, EC 2.7.7.60
   2-C-methyl-D-erythritol 4-phosphate + CTP + H+ → 4-(cytidine 5'-diphospho)-2-C-methyl-D-erythritol + Diphosphate  (cytosol)

9. 4-(cytidine 5'-diphospho)-2-C-methyl-D-erythritol kinase, EC 2.7.1.148
   4-(cytidine 5'-diphospho)-2-C-methyl-D-erythritol + ATP → 2-phospho-4-(cytidine 5'-diphospho)-2-C-methyl-D-erythritol + ADP + H+  (cytosol)
   Genes: WP_069436324.1

10. 2-C-methyl-D-erythritol 2,4-cyclodiphosphate synthase, EC 4.6.1.12
   2-phospho-4-(cytidine 5'-diphospho)-2-C-methyl-D-erythritol → 2-C-methyl-D-erythritol 2,4-cyclodiphosphate + CMP  (cytosol)
   Genes: WP_083240325.1

11. 2C-methyl-D-erythritol 2,4 cyclodiphosphate dehydratase
   2-C-methyl-D-erythritol 2,4-cyclodiphosphate + NADH → 1-hydroxy-2-methyl-2-(E)-butenyl 4-diphosphate + H2O + NAD+  (cytosol)
   Genes: WP_069436496.1

12. 1-hydroxy-2-methyl-2-(E)-butenyl 4-diphosphate reductase (dmpp), EC 1.17.1.2
   H+ + 1-hydroxy-2-methyl-2-(E)-butenyl 4-diphosphate + NADH → Dimethylallyl diphosphate + H2O + NAD+  (cytosol)
   Genes: WP_069436344.1 or WP_069436728.1

13. Dimethylallyltranstransferase, EC 2.5.1.1
   Dimethylallyl diphosphate + Isopentenyl diphosphate → Geranyl diphosphate + Diphosphate  (cytosol)
   Genes: WP_069436323.1 or WP_069436498.1

14. Geranyltranstransferase, EC 2.5.1.10
   Geranyl diphosphate + Isopentenyl diphosphate → Farnesyl diphosphate + Diphosphate  (cytosol)
   Genes: WP_069436323.1 or WP_069436498.1

15. Heme O synthase, EC 2.5.1.-
   Farnesyl diphosphate + H2O + Protoheme → Heme O + Diphosphate  (cytosol)
   Genes: WP_069436361.1

16. Octaprenyl pyrophosphate synthase, EC 2.5.1.90
   Farnesyl diphosphate + 5 Isopentenyl diphosphate → All-trans-Octaprenyl diphosphate + 5 Diphosphate  (cytosol)
   Genes: WP_069436323.1

17. 1,4-dihydroxy-2-naphthoate octaprenyltransferase
   1,4-Dihydroxy-2-naphthoate + All-trans-Octaprenyl diphosphate → 2-Demethylmenaquinone 8 + CO2 + H+ + Diphosphate  (cytosol)

18. S-adenosylmethione:2-demethylmenaquinone methyltransferase
   2-Demethylmenaquinone 8 + S-Adenosyl-L-methionine → S-Adenosyl-L-homocysteine + H+ + Menaquinone 8  (cytosol)
   Genes: WP_069436719.1

19. Undecaprenyl diphosphate synthase, EC 2.5.1, 2.5.1.31, 2.5.1.
   Farnesyl diphosphate + 8 Isopentenyl diphosphate → 8 Diphosphate + Undecaprenyl diphosphate  (cytosol)
   Genes: WP_083240335.1

20. Isopentenyl-diphosphate D-isomerase, EC 5.3.3.2
   Isopentenyl diphosphate ⇌ Dimethylallyl diphosphate  (cytosol)
   Genes: WP_069437135.1

21. 1-hydroxy-2-methyl-2-(E)-butenyl 4-diphosphate reductase (ipdp), EC 1.17.1.2
   H+ + 1-hydroxy-2-methyl-2-(E)-butenyl 4-diphosphate + NADH → H2O + Isopentenyl diphosphate + NAD+  (cytosol)
   Genes: WP_069436344.1 or WP_069436728.1

22. Pyridoxine 5'-phosphate synthase
   1-deoxy-D-xylulose 5-phosphate + NAD+ + O-Phospho-4-hydroxy-L-threonine → CO2 + H+ + 2 H2O + NADH + Pyridoxine 5'-phosphate + Phosphate  (cytosol)
   Genes: WP_069436254.1 and WP_069437822.1

23. Pyridoxine 5'-phosphate oxidase, EC 1.4.3.5
   O2 + Pyridoxine 5'-phosphate → Hydrogen peroxide + Pyridoxal 5'-phosphate  (cytosol)
   Genes: WP_069436281.1

24. D-alanine transaminase
   D-Alanine + Pyridoxal 5'-phosphate → Pyridoxamine 5'-phosphate + Pyruvate  (cytosol)
   Genes: WP_069437761.1

25. Pyridoxamine 5'-phosphate oxidase, EC 1.4.3.5
   H2O + O2 + Pyridoxamine 5'-phosphate → Hydrogen peroxide + Ammonium + Pyridoxal 5'-phosphate  (cytosol)
   Genes: WP_069436281.1

26. Alanine transaminase
   L-Alanine + Pyridoxal 5'-phosphate → Pyridoxamine 5'-phosphate + Pyruvate  (cytosol)
   Genes: WP_069437761.1

27. Thiazole phosphate synthesis
   ATP + L-Cysteine + 1-deoxy-D-xylulose 5-phosphate + L-Tyrosine → 4-Methyl-5-(2-phosphoethyl)-thiazole + L-Alanine + AMP + CO2 + H+ + H2O + Diphosphate + 4-Hydroxy-benzyl alcohol  (cytosol)
   Genes: WP_069437175.1

28. Thiamine-phosphate diphosphorylase, EC 2.5.1.3
   2-Methyl-4-amino-5-hydroxymethylpyrimidine diphosphate + 4-Methyl-5-(2-phosphoethyl)-thiazole + H+ → Diphosphate + Thiamin monophosphate  (cytosol)
   Genes: WP_069437447.1 or WP_069437524.1 or WP_083240529.1

29. Thiamine-phosphate kinase, EC 2.7.4.16
   ATP + Thiamin monophosphate → ADP + Thiamine diphosphate  (cytosol)
   Genes: WP_069437765.1

30. Gamma-glutamylcysteine synthetase, EC 6.3.2.2
   ATP + L-Cysteine + L-Glutamate → ADP + Gamma-L-Glutamyl-L-cysteine + H+ + Phosphate  (cytosol)
   Genes: WP_083240446.1

31. Glutathione synthetase, EC 6.3.2.3
   ATP + Gamma-L-Glutamyl-L-cysteine + Glycine → ADP + Reduced glutathione + H+ + Phosphate  (cytosol)
   Genes: WP_069435920.1

32. Glutathione oxidoreductase, EC 1.8.1.7
   Oxidized glutathione + H+ + NADPH ⇌ 2 Reduced glutathione + NADP+  (cytosol)
   Genes: WP_069437935.1

33. Glutamyl-tRNA synthetase, EC 6.1.1.24
   ATP + L-Glutamate + TRNA (Glu) → AMP + L-Glutamyl-tRNA(Glu) + Diphosphate  (cytosol)
   Genes: WP_069435994.1 or WP_069437939.1

34. Glutamyl-tRNA reductase, EC 1.2.1.70
   L-Glutamyl-tRNA(Glu) + H+ + NADPH → L-Glutamate 1-semialdehyde + NADP+ + TRNA (Glu)  (cytosol)

35. Glutamate-1-semialdehyde aminotransferase, EC 5.4.3.8
   L-Glutamate 1-semialdehyde ⇌ 5-Amino-4-oxopentanoate  (cytosol)

36. Porphobilinogen synthase, EC 4.2.1.24
   2 5-Amino-4-oxopentanoate → H+ + 2 H2O + Porphobilinogen  (cytosol)
   Genes: WP_069437325.1 or WP_083240673.1

37. Hydroxymethylbilane synthase, EC 4.3.1.8
   H2O + 4 Porphobilinogen → Hydroxymethylbilane + 4 Ammonium  (cytosol)
   Genes: WP_083240576.1

38. Uroporphyrinogen-III synthase, EC 4.2.1.75
   Hydroxymethylbilane → H2O + Uroporphyrinogen III  (cytosol)

39. Uroporphyrinogen decarboxylase (uroporphyrinogen III), EC 4.1.1.37
   4 H+ + Uroporphyrinogen III → 4 CO2 + Coproporphyrinogen III  (cytosol)
   Genes: WP_069436010.1

40. O-Phospho-4-hydroxy-L-threonine:2-oxoglutarate aminotransferase, EC 2.6.1.52
   L-Glutamate + 2-Oxo-3-hydroxy-4-phosphobutanoate ⇌ 2-Oxoglutarate + O-Phospho-4-hydroxy-L-threonine  (cytosol)

41. 4-Hydroxy-L-threonine synthase, EC 4.2.3.1
   H2O + O-Phospho-4-hydroxy-L-threonine → 4-Hydroxy-L-threonine + Phosphate  (cytosol)
   Genes: WP_069436356.1

42. 4-Hydroxy-L-threonine kinase, EC 2.7.1
   4-Hydroxy-L-threonine + ATP → ADP + H+ + O-Phospho-4-hydroxy-L-threonine  (cytosol)

43. 4-amino-2-methyl-5-phosphomethylpyrimidine synthetase
   5-amino-1-(5-phospho-D-ribosyl)imidazole + H2O → 4-Amino-2-methyl-5-phosphomethylpyrimidine + 2 Formate + 4 H+  (cytosol)
   Genes: WP_069436575.1

44. Phosphomethylpyrimidine kinase, EC 2.7.4.7
   4-Amino-2-methyl-5-phosphomethylpyrimidine + ATP → 2-Methyl-4-amino-5-hydroxymethylpyrimidine diphosphate + ADP  (cytosol)
   Genes: WP_069437524.1

45. 4-amino-2-methyl-5-phosphomethylpyrimidine synthetase
   5-amino-1-(5-phospho-D-ribosyl)imidazole + H2O + NAD+ → 4-Amino-2-methyl-5-phosphomethylpyrimidine + 2 Formate + 3 H+ + NADH  (cytosol)
   Genes: WP_069436575.1

46. Aspartate 1-decarboxylase, EC 4.1.1.15
   L-Aspartate + H+ → Beta-Alanine + CO2  (cytosol)
   Genes: WP_069438380.1

47. Pantothenate synthase, EC 6.3.2.1
   Beta-Alanine + ATP + (R)-Pantoate → AMP + H+ + (R)-Pantothenate + Diphosphate  (cytosol)
   Genes: WP_069438129.1

48. Pantothenate kinase, EC 2.7.1.33
   ATP + (R)-Pantothenate → D-4'-Phosphopantothenate + ADP + H+  (cytosol)
   Genes: WP_083240290.1

49. Phosphopantothenate-cysteine ligase, EC 6.3.2.5
   D-4'-Phosphopantothenate + CTP + L-Cysteine → N-((R)-4-Phosphopantothenoyl)-L-cysteine + CMP + H+ + Diphosphate  (cytosol)
   Genes: WP_069436721.1

50. Phosphopantothenoylcysteine decarboxylase, EC 4.1.1.36
   N-((R)-4-Phosphopantothenoyl)-L-cysteine + H+ → CO2 + Pantetheine 4'-phosphate  (cytosol)
   Genes: WP_069436721.1

51. Pantetheine-phosphate adenylyltransferase, EC 2.7.7.3
   ATP + H+ + Pantetheine 4'-phosphate → Dephospho-CoA + Diphosphate  (cytosol)
   Genes: WP_069437696.1

52. Dephospho-CoA kinase, EC 2.7.1.24
   ATP + Dephospho-CoA → ADP + CoA + H+  (cytosol)
   Genes: WP_069436014.1

53. L-aspartate oxidase, EC 1.5.99
   L-Aspartate + Fumarate → H+ + Iminoaspartate + Succinate  (cytosol)

54. Quinolinate synthase, EC 2.5.1.72
   Dihydroxyacetone phosphate + Iminoaspartate → 2 H2O + Phosphate + Quinolinate  (cytosol)
   Genes: WP_069436309.1

55. Nicotinate-nucleotide diphosphorylase (carboxylating), EC 2.4.2.19
   2 H+ + 5-Phospho-alpha-D-ribose 1-diphosphate + Quinolinate → CO2 + Nicotinate D-ribonucleotide + Diphosphate  (cytosol)
   Genes: WP_069436310.1 or WP_069438238.1

56. Biotin synthase (ala-L producing)
   L-Cysteine + Dethiobiotin → L-Alanine + Biotin + 2 H+  (cytosol)
   Genes: WP_083240614.1

57. Biotin synthase, EC 2.8.1.6
   Dethiobiotin + 2 Sulfur ⇌ Biotin + Hydrogen sulfide  (cytosol)

58. Biotin synthase, EC 2.8.1.6
   S-Adenosyl-L-methionine + Dethiobiotin + Sulfur → Biotin + 5'-Deoxyadenosine + H+ + L-Methionine  (cytosol)
   Genes: WP_083240614.1

59. 5'-deoxyadenosine nuclosidase
   5'-Deoxyadenosine + H2O → 5'-deoxyribose + Adenine  (cytosol)

60. Cyclic pyranopterin monophosphate synthase, EC 4.1.99.18
   GTP + H2O → Cyclic pyranopterin monophosphate + Diphosphate  (cytosol)
   Genes: WP_069436174.1 and WP_069436843.1

61. Molybdopterin synthase
   Cyclic pyranopterin monophosphate + Cu2+ + 2 MoaD Protein with thiocarboxylate → 5 H+ + 2 MoaD Protein with carboxylate + Molybdopterin  (cytosol)

62. Molybdopterin synthase sulfurylase
   ATP + H+ + MoaD Protein with carboxylate → MoaD Protein with bound AMP + Diphosphate  (cytosol)

63. MoaD sulfuration (nadh, assumed)
   IscS with bound sulfur + MoaD Protein with bound AMP + NADH → AMP + IscS sulfur acceptor protein + MoaD Protein with thiocarboxylate + NAD+  (cytosol)

64. ISC Cysteine desulfuration
   L-Cysteine + IscS sulfur acceptor protein → L-Alanine + IscS with bound sulfur  (cytosol)
   Genes: WP_069437594.1

65. ISC [2Fe-2S] regeneration
   [2Fe-1S] desulfurated iron-sulfur cluster + IscS with bound sulfur + IscU scaffold protein → 4 H+ + IscS sulfur acceptor protein + IscU with bound [2Fe-2S] cluster  (cytosol)
   Genes: WP_069437594.1 and WP_069438263.1

66. ISC [2Fe-2S] Synthesis II
   FADH2 + 2 Fe2+ + 2 IscS with bound sulfur + IscU with bound [2Fe-2S] cluster → FAD + 6 H+ + 2 IscS sulfur acceptor protein + IscU with two bound [2Fe-2S] clusters  (cytosol)
   Genes: WP_069437594.1 and WP_069438263.1

67. ISC [4Fe-4S] Reduction
   FADH2 + 2 H+ + IscU with two bound [2Fe-2S] clusters → FAD + IscU with bound [4Fe-4S] cluster  (cytosol)
   Genes: WP_069437594.1 and WP_069438263.1

68. ISC [4Fe-4S] Transfer
   4 H+ + IscU with bound [4Fe-4S] cluster → [4Fe-4S] iron-sulfur cluster + IscU scaffold protein  (cytosol)
   Genes: WP_069437594.1 and WP_069438263.1

69. Lipoate synthase
   [4Fe-4S] iron-sulfur cluster + 2 S-Adenosyl-L-methionine + H+ + NAD+ + Octanoate (protein bound) → [2Fe-2S] iron-sulfur cluster + 2 5'-Deoxyadenosine + 2 Fe2+ + Lipoate (protein bound) + 2 L-Methionine + NADH  (cytosol)
   Genes: WP_069436199.1

70. Biotin synthase
   [2Fe-2S] iron-sulfur cluster + S-Adenosyl-L-methionine + Dethiobiotin → [2Fe-1S] desulfurated iron-sulfur cluster + Biotin + 5'-Deoxyadenosine + H+ + L-Methionine  (cytosol)
   Genes: WP_083240614.1

71. SUF [2Fe-2S] regeneration
   [2Fe-1S] desulfurated iron-sulfur cluster + ATP + H2O + SufBCD scaffold complex + SufSE with bound sulfur → ADP + 5 H+ + Phosphate + SufBCD with bound [2Fe-2S] cluster + SufSE sulfur acceptor complex  (cytosol)
   Genes: WP_069437596.1 and WP_069437597.1 and WP_069437796.1 and WP_069437859.1 and WP_069438239.1

72. SUF [2Fe-2S] Synthesis II
   ATP + FADH2 + 2 Fe2+ + H2O + SufBCD with bound [2Fe-2S] cluster + 2 SufSE with bound sulfur → ADP + FAD + 7 H+ + Phosphate + SufBCD with two bound [2Fe-2S] clusters + 2 SufSE sulfur acceptor complex  (cytosol)

73. SUF [4Fe-4S] Reduction
   FADH2 + 2 H+ + SufBCD with two bound [2Fe-2S] clusters → FAD + SufBCD with bound [4Fe-4S] cluster  (cytosol)
   Genes: WP_069437596.1 and WP_069437597.1 and WP_069438239.1

74. SUF [4Fe-4S] Transfer
   4 H+ + SufBCD with bound [4Fe-4S] cluster → [4Fe-4S] iron-sulfur cluster + SufBCD scaffold complex  (cytosol)
   Genes: WP_069437596.1 and WP_069437597.1 and WP_069437654.1 and WP_069438239.1

75. SUF Cysteine desulfuration
   L-Cysteine + SufSE sulfur acceptor complex → L-Alanine + SufSE with bound sulfur  (cytosol)
   Genes: WP_069437796.1 and WP_069437859.1

76. SUF [2Fe-2S] Transfer
   4 H+ + SufBCD with bound [2Fe-2S] cluster → [2Fe-2S] iron-sulfur cluster + SufBCD scaffold complex  (cytosol)
   Genes: WP_069437596.1 and WP_069437597.1 and WP_069437654.1 and WP_069438239.1

77. Ferrochelatase, EC 4.99.1.1
   Fe2+ + Protoporphyrin → 2 H+ + Protoheme  (cytosol)
   Genes: WP_069437168.1

78. ISC [2Fe-2S] Transfer
   4 H+ + IscU with bound [2Fe-2S] cluster → [2Fe-2S] iron-sulfur cluster + IscU scaffold protein  (cytosol)
   Genes: WP_069437594.1 and WP_069438263.1

79. Molybdopterin adenylyltransferase, EC 2.7.7.75
   ATP + H+ + Molybdopterin → Adenylated molybdopterin + Diphosphate  (cytosol)
   Genes: WP_069436327.1

80. Bis-molybdenum cofactor synthase
   Molybdenum cofactor + Adenylated molybdopterin → AMP + Bis-molybdenum cofactor + Cu2+  (cytosol)
   Genes: WP_069436173.1

81. Bis-molybdopterin guanine dinucleotide synthase (single GDP)
   Bis-molybdenum cofactor + GTP + H+ → Bis-molybdopterin mono-guanine dinucleotide + Diphosphate  (cytosol)
   Genes: WP_069435817.1

82. Bis-molybdopterin guanine dinucleotide synthase
   Bis-molybdopterin mono-guanine dinucleotide + GTP + H+ → Bis-molybdopterin guanine dinucleotide + Diphosphate  (cytosol)
   Genes: WP_069435817.1

83. Molybdenum cofactor synthase
   2 H+ + Molybdate + Adenylated molybdopterin → AMP + Cu2+ + H2O + Molybdenum cofactor  (cytosol)
   Genes: WP_069436173.1

84. 3,4-Dihydroxy-2-butanone-4-phosphate synthase, EC 4.1.99.12
   D-Ribulose 5-phosphate → 3,4-dihydroxy-2-butanone 4-phosphate + Formate + H+  (cytosol)
   Genes: WP_069437826.1

85. Riboflavin synthase, EC 2.5.1.78
   4-(1-D-Ribitylamino)-5-aminouracil + 3,4-dihydroxy-2-butanone 4-phosphate → 6,7-Dimethyl-8-(1-D-ribityl)lumazine + 2 H2O + Phosphate  (cytosol)
   Genes: WP_069437825.1 or (WP_069437824.1 and WP_069437825.1)

86. Riboflavin synthase, EC 2.5.1.9
   2 6,7-Dimethyl-8-(1-D-ribityl)lumazine → 4-(1-D-Ribitylamino)-5-aminouracil + Riboflavin  (cytosol)
   Genes: WP_069437824.1 or WP_069437825.1 or (WP_069437824.1 and WP_069437825.1)

87. Riboflavin kinase, EC 2.7.1.26
   ATP + Riboflavin → ADP + FMN + H+  (cytosol)

88. FMN adenylyltransferase, EC 2.7.7.2
   ATP + FMN + H+ → FAD + Diphosphate  (cytosol)

89. FMN reductase, EC 1.5.1.42
   FMN + H+ + NADH → Reduced FMN + NAD+  (cytosol)
   Genes: WP_069436366.1

90. 1,4-dihydroxy-2-napthoyl-CoA synthase
   H+ + O-Succinylbenzoyl-CoA → 1,4-dihydroxy-2-napthoyl-CoA + H2O  (cytosol)

91. 1,4-dihydroxy-2-napthoyl-CoA thioesterase
   1,4-dihydroxy-2-napthoyl-CoA + H2O → CoA + 1,4-Dihydroxy-2-naphthoate + H+  (cytosol)
   Genes: WP_069436555.1

92. Erythrose 4-phosphate dehydrogenase, EC 1.2.1.72
   D-Erythrose 4-phosphate + H2O + NAD+ ⇌ 4-Phospho-D-erythronate + 2 H+ + NADH  (cytosol)
   Genes: WP_069437521.1

93. Erythronate 4-phosphate (4per) dehydrogenase, EC 1.1.1.290
   4-Phospho-D-erythronate + NAD+ ⇌ H+ + NADH + 2-Oxo-3-hydroxy-4-phosphobutanoate  (cytosol)

94. GDP diphosphokinase, EC 2.7.6.5
   ATP + GDP → AMP + H+ + Guanosine 3',5'-bis(diphosphate)  (cytosol)
   Genes: WP_069436265.1 or WP_069437743.1

95. Guanosine-3',5'-bis(diphosphate) 3'-diphosphatase, EC 3.1.7.2
   H2O + Guanosine 3',5'-bis(diphosphate) → GDP + Diphosphate  (cytosol)
   Genes: WP_069436265.1

96. Glutathione hydralase (periplasmic), EC 3.4.19, 3.4.19.13
   Reduced glutathione + H2O → Cys-Gly + L-Glutamate  (periplasm)
   Genes: WP_083240446.1

97. GTP cyclohydrolase I, EC 3.5.4.16
   GTP + H2O → 2-Amino-4-hydroxy-6-(erythro-1,2,3-trihydroxypropyl)dihydropteridine triphosphate + Formate + H+  (cytosol)
   Genes: WP_069436249.1 or WP_069438012.1

98. Dihydroneopterin triphosphate pyrophosphatase, EC 3.6.1.67
   2-Amino-4-hydroxy-6-(erythro-1,2,3-trihydroxypropyl)dihydropteridine triphosphate + H2O → Dihydroneopterin monophosphate + H+ + Diphosphate  (cytosol)
   Genes: WP_069438046.1 or WP_083240403.1 or WP_083240779.1

99. Dihydroneopterin monophosphate dephosphorylase, EC 3.6.1.-
   Dihydroneopterin monophosphate + H2O → Dihydroneopterin + Phosphate  (cytosol)
   Genes: WP_083240403.1 or WP_083240779.1

100. Dihydroneopterin aldolase reversible, EC 4.1.2.25
   Dihydroneopterin ⇌ 6-hydroxymethyl dihydropterin + Glycolaldehyde  (cytosol)

101. 6-hydroxymethyl-dihydropterin pyrophosphokinase, EC 2.7.6.3
   6-hydroxymethyl dihydropterin + ATP → 6-hydroxymethyl-dihydropterin pyrophosphate + AMP + H+  (cytosol)
   Genes: WP_083240672.1

102. GTP cyclohydrolase II (25drapp), EC 3.5.4.25
   GTP + 3 H2O → 2,5-Diamino-6-(ribosylamino)-4-(3H)-pyrimidinone 5'-phosphate + Formate + 2 H+ + Diphosphate  (cytosol)
   Genes: WP_069437826.1

103. Diaminohydroxyphosphoribosylaminopryrimidine deaminase (25drapp), EC 3.5.4.26
   2,5-Diamino-6-(ribosylamino)-4-(3H)-pyrimidinone 5'-phosphate + H+ + H2O → 5-Amino-6-(5'-phosphoribosylamino)uracil + Ammonium  (cytosol)

104. 5-amino-6-(5-phosphoribosylamino)uracil reductase, EC 1.1.1.193
   5-Amino-6-(5'-phosphoribosylamino)uracil + H+ + NADPH → 5-Amino-6-(5'-phosphoribitylamino)uracil + NADP+  (cytosol)

105. Pyrimidine phosphatase, EC 3.1.3.-
   5-Amino-6-(5'-phosphoribitylamino)uracil + H2O → 4-(1-D-Ribitylamino)-5-aminouracil + Phosphate  (cytosol)

106. GTP diphosphokinase, EC 2.7.6.5
   ATP + GTP → AMP + Guanosine 3'-diphosphate 5'-triphosphate + H+  (cytosol)
   Genes: WP_069436265.1 or WP_069437743.1

107. Guanosine 3'-diphosphate 5'-triphosphate 3'-diphosphatase, EC 3.1.7.2
   Guanosine 3'-diphosphate 5'-triphosphate + H2O → GTP + Diphosphate  (cytosol)
   Genes: WP_069436265.1

108. Hydroxymethylpyrimidine kinase (ATP), EC 2.7.1.49
   4-Amino-5-hydroxymethyl-2-methylpyrimidine + ATP → 4-Amino-2-methyl-5-phosphomethylpyrimidine + ADP + H+  (cytosol)
   Genes: WP_069437524.1

109. Lipoyl(octanoyl) transferase
   H+ + Octanoyl-ACP (n-C8:0ACP) → Acyl carrier protein + Octanoate (protein bound)  (cytosol)
   Genes: WP_069438114.1

110. 3-methyl-2-oxobutanoate hydroxymethyltransferase, EC 2.1.2.11
   3-Methyl-2-oxobutanoate + H2O + 5,10-Methylenetetrahydrofolate → 2-Dehydropantoate + 5,6,7,8-Tetrahydrofolate  (cytosol)
   Genes: WP_069437978.1

111. 2-dehydropantoate 2-reductase, EC 1.1.1.169
   2-Dehydropantoate + H+ + NADPH → NADP+ + (R)-Pantoate  (cytosol)
   Genes: WP_069437488.1

112. NAD diphosphatase, EC 3.6.1.9
   H2O + NAD+ → AMP + 2 H+ + NMN  (cytosol)
   Genes: WP_069438437.1

113. NAD kinase, EC 2.7.1.23
   ATP + NAD+ → ADP + H+ + NADP+  (cytosol)
   Genes: WP_069438018.1

114. NAD synthase (nh3), EC 6.3.1.5
   ATP + Deamino-NAD+ + Ammonium → AMP + H+ + NAD+ + Diphosphate  (cytosol)
   Genes: WP_069437938.1

115. Nmn hydrolysis, EC 3.1.3.5
   H2O + NMN → Phosphate + N Ribosylnicotinamide C11H15N2O5  (extracellular space)
   Genes: WP_069436185.1

116. Nicotinamidase, EC 3.5.1.19
   H2O + Nicotinamide → Nicotinate + Ammonium  (cytosol)
   Genes: WP_069437473.1

117. Protoporphyrinogen oxidase (aerobic), EC 1.3.3.4
   1.5 O2 + Protoporphyrinogen IX → 3 H2O + Protoporphyrin  (cytosol)
   Genes: WP_069435873.1 or WP_069436009.1 or WP_069437264.1

118. Protoporphyrinogen oxidase (anaerobic), EC 1.3.3.4
   3 Fumarate + Protoporphyrinogen IX → Protoporphyrin + 3 Succinate  (cytosol)
   Genes: WP_069435873.1

119. Ribosylnicotinamide kinase, EC 2.7.1.22
   ATP + N Ribosylnicotinamide C11H15N2O5 → ADP + H+ + NMN  (cytosol)
   Genes: WP_083240585.1

Genes: WP_069436356.1, WP_069436214.1, WP_069437761.1, WP_069436719.1, WP_069436575.1, WP_069438380.1, WP_069436173.1, WP_069435817.1, WP_083240614.1, WP_069436324.1, WP_069436174.1, WP_069436843.1, WP_069437826.1, WP_069437773.1, WP_069436676.1, WP_069436555.1, WP_069436560.1, WP_069436323.1, WP_069436498.1, WP_069436344.1, WP_069436728.1, WP_083240403.1, WP_083240779.1, WP_069438046.1, WP_069436014.1, WP_069437488.1, WP_069436164.1, WP_069437521.1, WP_069437168.1, WP_069436366.1, WP_069436265.1, WP_069437743.1, WP_083240446.1, WP_069435994.1, WP_069437939.1, WP_069437935.1, WP_069435920.1, WP_069436249.1, WP_069438012.1, WP_069436361.1, WP_083240576.1, WP_069437524.1, WP_083240672.1, WP_069437594.1, WP_069438263.1, WP_069437135.1, WP_069438114.1, WP_069436199.1, WP_069436496.1, WP_083240325.1, WP_069437978.1, WP_069436327.1, WP_069438437.1, WP_069438018.1, WP_069437938.1, WP_069436185.1, WP_069437473.1, WP_069436310.1, WP_069438238.1, WP_069438129.1, WP_069436281.1, WP_069436254.1, WP_069437822.1, WP_083240290.1, WP_069437325.1, WP_083240673.1, WP_069436721.1, WP_069435873.1, WP_069436009.1, WP_069437264.1, WP_069437696.1, WP_069436309.1, WP_069437825.1, WP_069437824.1, WP_083240585.1, WP_069437596.1, WP_069437597.1, WP_069437796.1, WP_069437859.1, WP_069438239.1, WP_069437654.1, WP_069437175.1, WP_069437765.1, WP_069437447.1, WP_083240529.1, WP_083240335.1, WP_069436010.1